Organism: Salinibacterium UTAS2018, genome GCF_004118935.1 (Actinomycetota); 9 of 15 orthologous groups of one pathway present.

- FabD, Malonyl CoA-acyl carrier protein transacylase (COG0331; EC 2.3.1.39): ESZ53_RS03400 (WP_129071545.1, 306 aa)
- FabH, 3-oxoacyl-[acyl-carrier-protein] synthase III (COG0332; EC 2.3.1.41;EC 2.3.1.180): ESZ53_RS01605 (WP_129071237.1, 340 aa), ESZ53_RS03405 (WP_129071546.1, 334 aa)
- FabG, 3-oxoacyl-[acyl-carrier-protein] reductase (COG1028; EC 1.1.1.100): ESZ53_RS00620 (WP_129071063.1, 248 aa), ESZ53_RS01730 (WP_129071257.1, 261 aa), ESZ53_RS02285 (WP_129071355.1, 260 aa), ESZ53_RS02310 (WP_129071360.1, 258 aa), ESZ53_RS02610 (WP_129071411.1, 240 aa), ESZ53_RS03420 (WP_129071549.1, 245 aa), ESZ53_RS03890 (WP_129071634.1, 492 aa), ESZ53_RS05795 (WP_246837397.1, 465 aa), ESZ53_RS08330 (WP_129072401.1, 327 aa), ESZ53_RS09240 (WP_129072562.1, 252 aa), ESZ53_RS09765 (WP_129072645.1, 254 aa), ESZ53_RS10305 (WP_129072745.1, 252 aa), ESZ53_RS10380 (WP_129072759.1, 260 aa), ESZ53_RS10385 (WP_129072760.1, 259 aa), ESZ53_RS10660 (WP_129072809.1, 678 aa), ESZ53_RS10965 (WP_129072864.1, 246 aa), ESZ53_RS10995 (WP_129072870.1, 249 aa), ESZ53_RS11940 (WP_129073033.1, 272 aa), ESZ53_RS11965 (WP_168187245.1, 255 aa), ESZ53_RS12785 (WP_129073176.1, 251 aa), ESZ53_RS13095 (WP_129073230.1, 257 aa), ESZ53_RS13795 (WP_129073353.1, 266 aa)
- FabB, 3-oxoacyl-[acyl-carrier-protein] synthase (COG0304; EC 2.3.1.41): ESZ53_RS03415 (WP_129071548.1, 411 aa)
- PaaJ, Acetyl-CoA acetyltransferase (COG0183; EC 2.3.1.9): ESZ53_RS00660 (WP_129071070.1, 398 aa), ESZ53_RS03195 (WP_129071509.1, 398 aa), ESZ53_RS10200 (WP_129072724.1, 388 aa), ESZ53_RS12790 (WP_129073177.1, 384 aa)
- FadB, 3-hydroxyacyl-CoA dehydrogenase (COG1250; EC 1.1.1.35): ESZ53_RS03200 (WP_129071510.1, 707 aa), ESZ53_RS06415 (WP_129072067.1, 286 aa), ESZ53_RS10280 (WP_168187228.1, 327 aa), ESZ53_RS10390 (WP_129072761.1, 333 aa)
- CaiD, Enoyl-CoA hydratase/carnithine racemase (COG1024; EC 4.2.1.17;EC 4.2.1.149): ESZ53_RS00985 (WP_129071128.1, 266 aa), ESZ53_RS03200 (WP_129071510.1, 707 aa)
- CaiA, Acyl-CoA dehydrogenase (COG1960; EC 1.3.99.-): ESZ53_RS04420 (WP_010203098.1, 395 aa), ESZ53_RS05290 (WP_129071869.1, 414 aa), ESZ53_RS05680 (WP_129071936.1, 394 aa), ESZ53_RS07945 (WP_129072332.1, 707 aa), ESZ53_RS10575 (WP_129072794.1, 367 aa), ESZ53_RS10875 (WP_129072849.1, 350 aa)
- AcpP, Acyl carrier protein (COG0236): ESZ53_RS03410 (WP_129071547.1, 82 aa)
Not found in this genome: AccA (COG0825), AccB (COG0511), AccC (COG0439), AccD (COG0777), FabA (COG0764), FabI (COG0623)

Pathway or system: Fatty acids biosynthesis.
